Root gravitropism

Organism: Helianthus annuus
Source: Plant Reactome R-HAN-9928372; GO: gravitropism (GO:0009630)

Inferred computationally, by protein orthology, from the curated rice pathway; names of forms and residue numbers follow that pathway's proteins.

Parent pathway: Gravitropism under normal or artificial gravity environments
Sub-pathways:
- Starch biosynthesis
- Gravity sensing and statolith sedimentation
- Polar auxin transport
- Root angle formation: elongation and curvature response

Genes (sub-pathways included) (84): HanXRQr2_Chr03g0096001, HanXRQr2_Chr04g0141841, HanXRQr2_Chr08g0340071, HanXRQr2_Chr09g0390701, HanXRQr2_Chr09g0390791, LOC110864015, LOC110864436, LOC110864494, LOC110865449, LOC110865468, LOC110865721, LOC110866724, LOC110866906, LOC110867915, LOC110868069, LOC110868153, LOC110869231, LOC110871966, LOC110872653, LOC110872802, LOC110872803, LOC110872804, LOC110873143, LOC110873637, LOC110877859, LOC110878648, LOC110878649, LOC110879204, LOC110884179, LOC110885250, LOC110886006, LOC110886836, LOC110889742, LOC110890605, LOC110895536, LOC110897381, LOC110899111, LOC110904013, LOC110904663, LOC110904932, LOC110905972, LOC110908878, LOC110909911, LOC110910249, LOC110910885, LOC110911573, LOC110912119, LOC110915197, LOC110915328, LOC110915892, LOC110916330, LOC110917193, LOC110917649, LOC110918170, LOC110920693, LOC110921039, LOC110921460, LOC110924134, LOC110925311, LOC110926092, LOC110926316, LOC110926551, LOC110927048, LOC110929053, LOC110929119, LOC110929336, LOC110929512, LOC110929591, LOC110929705, LOC110929764, LOC110936062, LOC110936701, LOC110936846, LOC110937281, LOC110937495, LOC110938034, LOC110939809, LOC110939854, LOC110940425, LOC110941458, LOC110942058, LOC110944018, LOC110944044, LOC110944532
Oryza sativa Japonica Group genes: RBOHE, RBOHF